RNA biosynthesis > transcriptional regulation > transcription factor (HRT)
Ananas comosus, MapMan bin assignment (PLAZA 5.0)

Identifier: 15.5.40
Parent bin: RNA biosynthesis > transcriptional regulation

Genes assigned to this bin (1):
- LOC109707210 (protein EFFECTOR OF TRANSCRIPTION 2-like)
